Protein lipoylation via exogenous pathway in Fusarium heterosporum

Class: Protein modification. Proteins placed by automatic annotation (unreviewed entries).

Other members. Genes: FHETE_353 (A0A8H5U4H2)
